Organism: Cucumis sativus L.
Source: MapMan bin assignment (PLAZA 5.0)

Genes assigned to this bin (4):
CsaV3_3G044050 CsaV3_4G004380 CsaV3_4G013270 CsaV3_5G005130

MapMan bin: Nutrient uptake > nitrogen assimilation > glutamate deamination > glutamate dehydrogenase
Identifier: 25.1.5.1
Parent bin: Nutrient uptake > nitrogen assimilation > glutamate deamination
